AA26G00226 targets
Aethionema arabicum, PlantRegMap

Method: promoter scan with the factor's binding motif, no further support

Genes with the motif in their promoter (206):
AA102G00017, AA102G00132, AA103G00003, AA109G00008, AA10G00087, AA10G00190, AA10G00197, AA10G00468, AA10G00480, AA116G00009, AA118G00013, AA118G00038, AA118G00070, AA119G00010, AA11G00014, AA11G00027, AA11G00078, AA123G00157, AA12G00116, AA131G00003, AA131G00035, AA137G00005, AA13G00007, AA13G00074, AA13G00137,
AA148G00004, AA15G00083, AA15G00158, AA17G00076, AA1938G00001, AA19G00109, AA19G00334, AA19G00345, AA1G00029, AA202G00004, AA2073G00001, AA20G00001, AA21G00287, AA237G00001, AA244G00008, AA25G00013, AA25G00059, AA25G00071, AA25G00073, AA25G00074, AA25G00075, AA25G00077, AA25G00078, AA25G00079, AA25G00081,
AA25G00084, AA25G00165, AA26G00366, AA27G00128, AA27G00129, AA27G00130, AA27G00131, AA27G00132, AA27G00133, AA27G00134, AA27G00135, AA27G00212, AA28G00027, AA29G00034, AA29G00060, AA2G00246, AA2G00247, AA2G00248, AA2G00249, AA2G00250, AA30G00004, AA30G00090, AA30G00236, AA30G00357, AA30G00380,
AA30G00381, AA31G00279, AA31G00418, AA31G00662, AA31G00705, AA31G00763, AA31G00801, AA32G00441, AA32G00443, AA32G00454, AA32G00665, AA32G01108, AA335G00005, AA34G00026, AA34G00027, AA34G00028, AA34G00029, AA34G00030, AA35G00020, AA35G00021, AA36G00050, AA37G00011, AA394G00002, AA39G00050, AA39G00242,
AA39G00292, AA39G00299, AA39G00415, AA39G00465, AA39G00522, AA39G00547, AA39G00599, AA39G00779, AA3G00009, AA3G00054, AA3G00056, AA3G00200, AA3G00237, AA40G00176, AA40G00268, AA40G00281, AA40G00300, AA40G00323, AA40G00329, AA40G00490, AA40G00588, AA41G00008, AA41G00043, AA42G00040, AA44G00003,
AA44G00193, AA44G00194, AA44G00197, AA44G00290, AA44G00441, AA44G00577, AA46G00079, AA46G00080, AA46G00094, AA46G00100, AA46G00153, AA48G00021, AA48G00022, AA48G00023, AA48G00029, AA491G00006, AA497G00001, AA49G00015, AA4G00125, AA51G00021, AA53G00213, AA53G00459, AA53G00487, AA53G00504, AA53G00551,
AA53G00552, AA53G00785, AA53G00873, AA53G01180, AA53G01326, AA54G00087, AA54G00093, AA54G00132, AA54G00133, AA54G00337, AA55G00071, AA57G00034, AA57G00118, AA57G00229, AA57G00391, AA58G00009, AA58G00015, AA58G00031, AA60G00017, AA61G00026, AA61G00125, AA61G00197, AA61G00410, AA62G00019, AA62G00060,
AA64G00025, AA65G00078, AA65G00079, AA65G00139, AA6G00240, AA6G00273, AA6G00277, AA6G00281, AA74G00033, AA7G00143, AA80G00021, AA85G00018, AA87G00046, AA87G00189, AA87G00405, AA88G00017, AA8G00111, AA90G00007, AA90G00019, AA93G00030, AA93G00049, AA93G00050, AA93G00101, AA93G00209, AA93G00256,
AA96G00001, AA96G00142, AA9G00072, AA9G00128, AA9G00129, AA9G00132
